One subsystem of EMBL GEMs Caulobacter henricii CB4, a genome-scale metabolic model of Caulobacter henricii CB4: 3 reactions and 1 gene.
The model file names no subsystems; reactions are grouped by the subsystem or pathway that their identifiers have in BiGG, VMH, KEGG or MetaCyc, so a group may be only a fragment of its pathway.

1. Deoxyadenosine kinase, EC 2.7.1.76
   ATP + Deoxyadenosine -> ADP + DAMP + H+  (cytosol)

2. Deoxyguanosine kinase, EC 2.7.1.113, 2.7.1.145, 2.7.1.74
   ATP + Deoxyguanosine -> ADP + DGMP + H+  (cytosol)

3. Gnnuc, EC 3.2.2.8
   Guanosine + H2O -> Guanine + D-Ribose  (cytosol)
   Genes: WP_062146382.1

Subsystem: Purine metabolism